# SPTB
Organism: Homo sapiens

Predicted complexes listed under this subunit:
- SPTB, IL13 [hu.MAP3]
- SPTB, CPLX4 [hu.MAP2]
- SPTB, KITLG, ACOT6 [hu.MAP3]
- SPTB, CPLX4, GLB1L2 [hu.MAP2]
- SPTB, MTFR2, GABBR1 [hu.MAP3]
- SPTB, IL4R, IL13, IL13RA1 [hu.MAP3]